Cell wall organisation > cellulose > cellulose synthase complex (CSC) > CSC components
Selaginella moellendorffii, MapMan bin assignment (PLAZA 5.0)

Identifier: 21.1.1.1
Parent bin: Cell wall organisation > cellulose > cellulose synthase complex (CSC)
Child terms with annotated genes: Cell wall organisation > cellulose > cellulose synthase complex (CSC) > CSC components > cellulose synthase (CesA) (5); Cell wall organisation > cellulose > cellulose synthase complex (CSC) > CSC components > class-A endo-1,4-beta-glucanase (KOR) (2)

Cell wall organisation > cellulose > cellulose synthase complex (CSC) > CSC components > cellulose synthase (CesA) (5):
SMO367G0501, SMO367G0774, SMO118G0539, SMO367G1199, SMO358G0430

Cell wall organisation > cellulose > cellulose synthase complex (CSC) > CSC components > class-A endo-1,4-beta-glucanase (KOR) (2):
SMO367G1033 SMO367G0659
